Protein glycosylation in Nitrosococcus halophilus Nc 4

Class: Protein modification. Proteins placed by automatic annotation (unreviewed entries).

Other members. Genes: Nhal_0376 (D5BVE1)
